EMBL GEMs Chitinophaga pinensis DSM 2588: Folate biosynthesis
Organism: Chitinophaga pinensis DSM 2588
3 reactions and 2 genes.
The model file names no subsystems; reactions are grouped by the subsystem or pathway that their identifiers have in BiGG, VMH, KEGG or MetaCyc, so a group may be only a fragment of its pathway.

1. Dihydroneopterin aldolase
   Dihydroneopterin => Glycolaldehyde + 2 Amino 4 hydroxy 6 hydroxymethyl 7 8 dihydropteridine  (cytosol)

2. Dihydropteroate synthase
   4-Aminobenzoate + 2 Amino 4 hydroxy 6 hydroxymethyl 7 8 dihydropteridine => Dihydropteroate + H2O  (cytosol)
   Genes: WP_044222610.1

3. PABB, EC 2.6.1.85
   Chorismate + Ammonium => 4-amino-4-deoxychorismate + H2O  (cytosol)
   Genes: WP_012794612.1